DNA damage response > DNA repair polymerase activities > DNA polymerase (REV1)
Utricularia gibba, MapMan bin assignment (PLAZA 5.0)

Identifier: 14.2.5
Parent bin: DNA damage response > DNA repair polymerase activities

Genes assigned to this bin (1):
- unitig_26.g10234
